Oxidative phosphorylation in Actinomadura kijaniata

Class: Energy metabolism. Proteins placed by automatic annotation (unreviewed entries).

Member: cytochrome-c oxidase (EC 7.1.1.9). Genes: HNR61_003277 (A0A7W3LP30), HNR61_007532 (A0A7W3LWZ2)
  4 Fe(II)-[cytochrome c] + O2 + 8 H(+)(in) = 4 Fe(III)-[cytochrome c] + 2 H2O + 4 H(+)(out) [RHEA:11436]
